Biotin biosynthesis in Agaricus bisporus var. burnettii JB137-S8

Class: Cofactor biosynthesis. Proteins placed by automatic annotation (unreviewed entries).

Other members. Genes: AGABI1DRAFT_110110 (K5XIY1)
